Organism: Rhizopus azygosporus. Proteins placed by automatic annotation (unreviewed entries).

Sub-pathway: dimethylallyl diphosphate from isopentenyl diphosphate
Step 1 of 1: isopentenyl-diphosphate Delta-isomerase (EC 5.3.3.2). Genes: IDI1 (CU097_012338, A0A367KAX0)
  isopentenyl diphosphate = dimethylallyl diphosphate [RHEA:23284]

Pathway: dimethylallyl diphosphate biosynthesis (isoprenoid biosynthesis) in Rhizopus azygosporus.
